ecModel_batch_curated (Yeast-Species-GEMs, ec_Dekkera_bruxellensis_GEM): One carbon pool by folate
Organism: Brettanomyces bruxellensis
29 reactions and 14 genes.

1. 5-formethyltetrahydrofolate cyclo-ligase, EC 6.3.3.2
   5-formyltetrahydrofolic acid + ATP → 5,10-methenyl-THF + ADP + phosphate  (cytoplasm)
   Genes: A0A3F2XX68_DEKBR

2. methenyltetrahydrofolate cyclohydrolase, EC 1.5.1.5, 3.5.4.9, 6.3.4.3
   5,10-methenyl-THF + H2O → 10-formyl-THF + H+  (cytoplasm)
   Genes: A0A3F2Y4R4_DEKBR or A0A3F2Y3L4_DEKBR

3. glycinamide ribotide transformylase, EC 2.1.2.2
   10-formyl-THF + 5-phospho-ribosyl-glycineamide → 5'-phosphoribosyl-N-formylglycineamide + H+ + THF  (cytoplasm)
   Genes: A0A3F2Y3V4_DEKBR

4. formate-tetrahydrofolate ligase, EC 1.5.1.5, 3.5.4.9, 6.3.4.3
   ATP + formate + THF → 10-formyl-THF + ADP + phosphate  (cytoplasm)
   Genes: A0A3F2Y4R4_DEKBR or A0A3F2Y3L4_DEKBR

5. phosphoribosylaminoimidazolecarboxamide formyltransferase, EC 2.1.2.3, 3.5.4.10
   10-formyl-THF + AICAR → phosphoribosyl-formamido-carboxamide + THF  (cytoplasm)
   Genes: A0A3F2Y947_DEKBR

6. inosine monophosphate cyclohydrolase, EC 2.1.2.3, 3.5.4.10
   phosphoribosyl-formamido-carboxamide → H2O + IMP  (cytoplasm)
   Genes: A0A3F2Y947_DEKBR

7. inosine monophosphate cyclohydrolase (reversible), EC 2.1.2.3, 3.5.4.10
   H2O + IMP → phosphoribosyl-formamido-carboxamide  (cytoplasm)
   Genes: A0A3F2Y947_DEKBR

8. phosphoribosylaminoimidazolecarboxamide formyltransferase (reversible), EC 2.1.2.3, 3.5.4.10
   phosphoribosyl-formamido-carboxamide + THF → 10-formyl-THF + AICAR  (cytoplasm)
   Genes: A0A3F2Y947_DEKBR

9. formate-tetrahydrofolate ligase (reversible), EC 1.5.1.5, 3.5.4.9, 6.3.4.3
   10-formyl-THF + ADP + phosphate → ATP + formate + THF  (cytoplasm)
   Genes: A0A3F2Y4R4_DEKBR or A0A3F2Y3L4_DEKBR

10. glycine hydroxymethyltransferase (No1)
   L-serine + THF + 4.3403e-07 prot_A0A3F2Y108 → 5,10-methylenetetrahydrofolate + H2O + L-glycine  (cytoplasm)
   Genes: A0A3F2Y108_DEKBR

11. methylenetetrahydrofolate dehydrogenase (NAD), EC 1.5.1.15
   5,10-methylenetetrahydrofolate + NAD → 5,10-methenyl-THF + NADH  (cytoplasm)
   Genes: A0A3F2Y138_DEKBR

12. methylenetetrahydrofolate dehydrogenase (NADP) (reversible), EC 1.5.1.5, 3.5.4.9, 6.3.4.3
   5,10-methenyl-THF + NADPH → 5,10-methylenetetrahydrofolate + NADP(+)  (cytoplasm)
   Genes: A0A3F2Y4R4_DEKBR or A0A3F2Y3L4_DEKBR

13. methylenetetrahydrofolate dehydrogenase (NADP), EC 1.5.1.5, 3.5.4.9, 6.3.4.3
   5,10-methylenetetrahydrofolate + NADP(+) → 5,10-methenyl-THF + NADPH  (cytoplasm)
   Genes: A0A3F2Y4R4_DEKBR or A0A3F2Y3L4_DEKBR

14. thymidylate synthase, EC 2.1.1.45
   5,10-methylenetetrahydrofolate + dUMP → dihydrofolic acid + dTMP  (cytoplasm)
   Genes: A0A3F2Y4I9_DEKBR

15. 5,10-methylenetetrahydrofolate reductase (NADPH) (arm)
   5,10-methylenetetrahydrofolate + 2 H+ + NADPH → pmet_r_0080  (cytoplasm)
   Genes: A0A3F2XZ54_DEKBR or A0A3F2Y4D7_DEKBR

16. 5,10-methylenetetrahydrofolate reductase (NADPH) (No1)
   pmet_r_0080 + 1.7361e-06 prot_A0A3F2XZ54 → 5-methyltetrahydrofolate + NADP(+)  (cytoplasm)
   Genes: A0A3F2XZ54_DEKBR

17. 5,10-methylenetetrahydrofolate reductase (NADPH) (No2)
   pmet_r_0080 + 1.7361e-06 prot_A0A3F2Y4D7 → 5-methyltetrahydrofolate + NADP(+)  (cytoplasm)
   Genes: A0A3F2Y4D7_DEKBR

18. glycine hydroxymethyltransferase (reversible) (No1)
   5,10-methylenetetrahydrofolate + H2O + L-glycine + 4.3403e-07 prot_A0A3F2Y108 → L-serine + THF  (cytoplasm)
   Genes: A0A3F2Y108_DEKBR

19. methenyltetrahydrofolate cyclohydrolase (reversible), EC 1.5.1.5, 3.5.4.9, 6.3.4.3
   10-formyl-THF + H+ → 5,10-methenyl-THF + H2O  (cytoplasm)
   Genes: A0A3F2Y4R4_DEKBR or A0A3F2Y3L4_DEKBR

20. glycine-cleavage complex (lipoamide) (No1)
   dihydrolipoamide [mitochondrion] + NAD [mitochondrion] + 3.0899e-07 prot_A0A3F2XZK2 [cytoplasm] + 3.0899e-07 prot_A0A3F2Y5R0 [cytoplasm] + 3.0899e-07 prot_A0A3F2Y993 [cytoplasm] → H+ [mitochondrion] + lipoamide [mitochondrion] + NADH [mitochondrion]
   Genes: A0A3F2XZK2_DEKBR and A0A3F2Y993_DEKBR and A0A3F2Y5R0_DEKBR

21. formate-tetrahydrofolate ligase, EC 1.5.1.5, 3.5.4.9, 6.3.4.3
   ATP + formate + THF → 10-formyl-THF + ADP + phosphate  (mitochondrion)
   Genes: A0A3F2Y4R4_DEKBR or A0A3F2Y3L4_DEKBR

22. methionyl-tRNA formyltransferase, EC 2.1.2.9
   10-formyl-THF + Met-tRNA(Met) → fMet-tRNA(fMet) + H+ + THF  (mitochondrion)
   Genes: A0A3F2Y2D3_DEKBR

23. glycine hydroxymethyltransferase (No1)
   L-serine [mitochondrion] + THF [mitochondrion] + 4.3403e-07 prot_A0A3F2Y108 [cytoplasm] → 5,10-methylenetetrahydrofolate [mitochondrion] + H2O [mitochondrion] + L-glycine [mitochondrion]
   Genes: A0A3F2Y108_DEKBR

24. methylenetetrahydrofolate dehydrogenase (NADP), EC 1.5.1.5, 3.5.4.9, 6.3.4.3
   5,10-methylenetetrahydrofolate + NADP(+) → 5,10-methenyl-THF + NADPH  (mitochondrion)
   Genes: A0A3F2Y4R4_DEKBR or A0A3F2Y3L4_DEKBR

25. methenyltetrahydrifikate cyclohydrolase, EC 1.5.1.5, 3.5.4.9, 6.3.4.3
   5,10-methenyl-THF + H2O → 10-formyl-THF + H+  (mitochondrion)
   Genes: A0A3F2Y4R4_DEKBR or A0A3F2Y3L4_DEKBR

26. formate-tetrahydrofolate ligase (reversible), EC 1.5.1.5, 3.5.4.9, 6.3.4.3
   10-formyl-THF + ADP + phosphate → ATP + formate + THF  (mitochondrion)
   Genes: A0A3F2Y4R4_DEKBR or A0A3F2Y3L4_DEKBR

27. methenyltetrahydrifikate cyclohydrolase (reversible), EC 1.5.1.5, 3.5.4.9, 6.3.4.3
   10-formyl-THF + H+ → 5,10-methenyl-THF + H2O  (mitochondrion)
   Genes: A0A3F2Y4R4_DEKBR or A0A3F2Y3L4_DEKBR

28. methylenetetrahydrofolate dehydrogenase (NADP) (reversible), EC 1.5.1.5, 3.5.4.9, 6.3.4.3
   5,10-methenyl-THF + NADPH → 5,10-methylenetetrahydrofolate + NADP(+)  (mitochondrion)
   Genes: A0A3F2Y4R4_DEKBR or A0A3F2Y3L4_DEKBR

29. glycine hydroxymethyltransferase (reversible) (No1)
   5,10-methylenetetrahydrofolate [mitochondrion] + H2O [mitochondrion] + L-glycine [mitochondrion] + 4.3403e-07 prot_A0A3F2Y108 [cytoplasm] → L-serine [mitochondrion] + THF [mitochondrion]
   Genes: A0A3F2Y108_DEKBR

Genes: A0A3F2XX68_DEKBR, A0A3F2Y4R4_DEKBR, A0A3F2Y3L4_DEKBR, A0A3F2Y3V4_DEKBR, A0A3F2Y947_DEKBR, A0A3F2Y2D3_DEKBR, A0A3F2Y138_DEKBR, A0A3F2Y4I9_DEKBR, A0A3F2XZ54_DEKBR, A0A3F2Y4D7_DEKBR, A0A3F2Y108_DEKBR, A0A3F2XZK2_DEKBR, A0A3F2Y993_DEKBR, A0A3F2Y5R0_DEKBR